Type II secretion/Type IV pili in Litorilituus sediminis JCM 17549

Genome GCF_004295665.1 (Gammaproteobacteria); 22 of 27 orthologous groups present.

- FimT, Type IV pilus assembly protein FimT or FimU (COG4970): EMK97_RS06205 (WP_130600421.1, 199 aa), EMK97_RS06210 (WP_130600423.1, 193 aa)
- GspC, Type II secretion system/type IV pili GspC/PulC/PilP protein, contains PDZ domain (COG3031): EMK97_RS09425 (WP_130601562.1, 314 aa)
- GspD, Type II/type III secretion systems/type IV pilus secretin GspD/PulD/PilQ/YscC/InvG/EscC/HrcC,GspD/ SctC family (COG1450): EMK97_RS05970 (WP_130600334.1, 685 aa), EMK97_RS09420 (WP_246028920.1, 730 aa), EMK97_RS13145 (WP_130602898.1, 561 aa)
- GspE, Type II secretion system/type IV pilus assembly ATPase GspE/PulE/PilB (COG2804): EMK97_RS06015 (WP_130600352.1, 553 aa), EMK97_RS09415 (WP_130601560.1, 519 aa), EMK97_RS13160 (WP_130602904.1, 570 aa), EMK97_RS14235 (WP_130603288.1, 566 aa)
- GspF, Type II secretion system/type IV pilus membrane platform protein GspF/PulF/PilC (COG1459): EMK97_RS06010 (WP_130600350.1, 396 aa), EMK97_RS09410 (WP_130601558.1, 410 aa), EMK97_RS13165 (WP_130602906.1, 410 aa), EMK97_RS14230 (WP_130603286.1, 415 aa)
- GspL, Type II secretion system/type IV pilus alignment protein GspL/PulL/PilM (COG4972): EMK97_RS09165 (WP_130601470.1, 359 aa), EMK97_RS13125 (WP_130602890.1, 317 aa)
- GspM, Type II secretion system/type IV pilus alignment protein GspM/PulM/PilN (COG3166): EMK97_RS09160 (WP_130601468.1, 196 aa), EMK97_RS13130 (WP_170176765.1, 203 aa)
- GspN, Type II secretion system protein GspN/PulN (COG6001): EMK97_RS09370 (WP_130601544.1, 250 aa)
- GspO, Type II secretion system/type IV prepilin peptidase GspO/PulO/PilD (COG1989): EMK97_RS14225 (WP_130603284.1, 300 aa)
- GspO, Type II secretion system/type IV prepilin peptidase GspO/PulO/PilD (COG2165): EMK97_RS05995 (WP_130600344.1, 227 aa), EMK97_RS06020 (WP_130600354.1, 142 aa), EMK97_RS07250 (WP_130600786.1, 187 aa), EMK97_RS09395 (WP_130604442.1, 131 aa), EMK97_RS09400 (WP_130601554.1, 208 aa), EMK97_RS09405 (WP_130601556.1, 145 aa), EMK97_RS13175 (WP_130602910.1, 225 aa), EMK97_RS13185 (WP_130602914.1, 173 aa), EMK97_RS13190 (WP_246028786.1, 180 aa), EMK97_RS13195 (WP_130602918.1, 295 aa), EMK97_RS19360 (WP_130602912.1, 185 aa)
- ComE, Type II secretion system/DNA uptake membrane channel ComE/HofQ (COG4796): EMK97_RS09145 (WP_130604438.1, 696 aa)
- PulJ, Type II secretion system protein PulJ/XcpW (COG4795): EMK97_RS09390 (WP_130601552.1, 219 aa)
- PilO, Type II secretion system/type IV pilus alignment protein PilO (COG3167): EMK97_RS09155 (WP_246028918.1, 198 aa)
- FimV, Type IV pilus assembly protein FimV (COG3170): EMK97_RS17245 (WP_130604026.1, 242 aa), EMK97_RS17545 (WP_130604077.1, 1241 aa)
- PilA, Type IV pilus major pilin PilA (COG4969): EMK97_RS19370 (WP_211342248.1, 161 aa)
- PilE, Type IV pilus minor pilin/pseudopilin PilE (COG4968): EMK97_RS19345 (WP_281274962.1, 145 aa)
- PilF, Type IV pilus assembly pilotin PilF, contains TPR repeats (COG3063): EMK97_RS07425 (WP_130600848.1, 927 aa), EMK97_RS08130 (WP_130601088.1, 460 aa), EMK97_RS08245 (WP_130601130.1, 690 aa), EMK97_RS09925 (WP_130601732.1, 940 aa), EMK97_RS12785 (WP_145963109.1, 875 aa)
- PilJ, PilJ domain of type IV pilus chemoreceptor PilJ (COG6004): EMK97_RS17505 (WP_130604070.1, 270 aa)
- PilT, Type IV pilus retraction ATPase PilT/PilU (COG2805): EMK97_RS17975 (WP_130604150.1, 347 aa)
- PilV, Type IV pilus minor pilin/pseudopilin PilV (COG4967): EMK97_RS06240 (WP_170176727.1, 187 aa)
- PilW, Type IV pilus minor pilin/pseudopilin PilW (COG4966): EMK97_RS06235 (WP_246028896.1, 339 aa)
- PilY1, Type IV pilus tip-associated adhesin PilY1 (COG3419): EMK97_RS06225 (WP_130600427.1, 1186 aa)
Not found in this genome: EpsS (COG6003), GspS (COG6002), PilX (COG4726), PilX2 (COG6006), PilY2 (COG6005)
